# beta-Lactam resistance - Herbiconiux salviae
KEGG pathway hea01501
Organism: Herbiconiux salviae (Prokaryotes > Bacteria > Actinomycetota > Herbiconiux)
Genes are placed on KEGG's reference pathway by orthology. The organism may not use every step.
Class: Human Diseases > Drug resistance: antimicrobial

The beta-lactam antibiotics are the most widely used group of antibiotics, which exert their effect by interfering with the structural crosslinking of peptidoglycans in bacterial cell walls. Over the past decades, a rapid increase in the number of beta-lactam-resistant clinical isolates is observed. Bacterial resistance to beta-lactam antibiotics can be achieved by any of the following strategies: producing inactivating enzymes called beta-lactamases, altering the beta-lactam targets of penicillin-binding proteins (PBPs), reducing transport of beta-lactams into the periplasmic space via changes in porins, and using the mechanisms for exclusion of beta-lactams by way of efflux pumps. Resistance may result from intrinsic properties of organisms, through gene mutations, and through plasmid- and transposon-specified genes.

Interactions and regulation (reference wiring, genes placed by orthology)
- Key: -> activation, -| inhibition, => induced expression, =| repressed expression, --- binding, -+- dissociation, ..> indirect effect, -/- lost interaction, ... state change.
- HL652_00025 [ampC] -| beta-Lactam antibiotics
- beta-Lactam antibiotics -| HL652_06590 [ftsI]
- beta-Lactam antibiotics -> HL652_10115 [oppA] group (HL652_10115 [oppA], HL652_10110 [oppB], HL652_10105 [oppC], HL652_10100 [oppF]) (indirect effect)
- HL652_10115 [oppA] group -> nagZ/HL652_03215 [nagZ] (indirect effect)
- bla/HL652_19060 [penP] -| beta-Lactam antibiotics

Genes
- nagZ (HL652_01650): beta-N-acetylhexosaminidase [K01207; EC 3.2.1.52]
- HL652_03215: glycoside hydrolase family 3 protein [K01207; EC 3.2.1.52]
- HL652_00025: beta-lactamase family protein [K01467; EC 3.5.2.6]
- HL652_10115: ABC transporter substrate-binding protein [K15580]
- HL652_10110: ABC transporter permease [K15581]
- HL652_10105: ABC transporter permease [K15582]
- HL652_10100: ABC transporter ATP-binding protein [K10823]
- bla (HL652_02750): class A beta-lactamase [K17836; EC 3.5.2.6]
- HL652_19060: serine hydrolase [K17836; EC 3.5.2.6]
- HL652_06590: penicillin-binding protein 2 [K03587; EC 3.4.16.4]
